Organism: Finegoldia magna ATCC 29328, genome GCF_000010185.1 (Tissierellia); 6 of 8 orthologous groups of one pathway present.

- PlsC, 1-acyl-sn-glycerol-3-phosphate acyltransferase (COG0204; EC 2.3.1.51): FMG_RS04445 (WP_002839011.1, 189 aa)
- CdsA, CDP-diglyceride synthetase (COG0575; EC 2.7.7.41): FMG_RS03945 (WP_012290591.1, 259 aa)
- Cls, Phosphatidylserine/phosphatidylglycerophosphate/cardiolipin synthase (COG1502; EC 2.7.8.8): FMG_RS07625 (WP_012291103.1, 507 aa)
- PgsA, Phosphatidylglycerophosphate synthase (COG0558; EC 2.7.8.5): FMG_RS04095 (WP_002838234.1, 178 aa)
- PgpA, Phosphatidylglycerophosphatase A (COG1267; EC 3.1.3.27): FMG_RS06610 (WP_012290931.1, 170 aa)
- PgpB, Membrane-associated phospholipid phosphatase (COG0671; EC 3.1.3.27): FMG_RS05590 (WP_002840267.1, 209 aa)
Not found in this genome: PlsB (COG2937), Psd (COG0688)

Pathway or system: Phospholipid biosynthesis.
